Pyridoxal phosphate biosynthesis in Thioploca ingrica

Genome GCA_000828835.1 (Gammaproteobacteria); 3 of 8 orthologous groups present.

- dxs, Deoxyxylulose-5-phosphate synthase (COG1154; EC 2.2.1.7): THII_1465 (BAP55762.1, 623 aa)
- pdxA, 4-hydroxy-L-threonine phosphate dehydrogenase PdxA (COG1995; EC 1.1.1.262): THII_0794 (BAP55091.1, 334 aa), THII_1962 (BAP56259.1, 335 aa)
- pdxJ, Pyridoxine 5'-phosphate synthase PdxJ (COG0854; EC 2.6.99.2): THII_0644 (BAP54941.1, 250 aa)
Not found in this genome: PdxB (COG1052), pdxK (COG2240), pdxH (COG0259), SNZ1 (COG0214), SNZ2 (COG0311)
